Organism: Ruegeria pomeroyi DSS-3
Source: RPOM246200Cyc 24.0 (computationally predicted pathway/genome database)

Steps:
1. pyruvate + hypotaurine <=> L-alanine + 2-sulfinoacetaldehyde (EC 2.6.1.77)
   enzyme: aspartate aminotransferase family protein, encoded by SPO_RS03400
2. 2-sulfinoacetaldehyde + H2O => sulfite + acetaldehyde + H+ (EC 3.13.1; spontaneous)
3. acetaldehyde + H2O + NAD+ => acetate + NADH + 2 H+ (EC 1.2.1.3)
   enzyme: acetaldehyde dehydrogenase, encoded by SPO_RS01200; evidence: computational, PMID 15189570

Genes (2): SPO_RS03400, SPO_RS01200

The pathway described above is: hypotaurine degradation

Identifier: PWY-7387
Pathway class: Nitrogen Compound Metabolism; Sulfur Compound Metabolism
Evidence: computational
